A KEGG organism pathway
Organism: Bradyrhizobium betae (Prokaryotes > Bacteria > Alphaproteobacteria > Bradyrhizobium)
Genes are placed on KEGG's reference pathway by orthology. The organism may not use every step.

[Reactions]
  di-trans,poly-cis-Undecaprenyl diphosphate => di-trans,poly-cis-Undecaprenyl phosphate. di-trans,poly-cis-Undecaprenyl diphosphate + H2O <=> di-trans,poly-cis-Undecaprenyl phosphate + Orthophosphate (R05627, EC 3.6.1.27). Catalysed by undecaprenyl-diphosphatase: F8237_15070; undecaprenyl-diphosphatase: F8237_35575.
  N-Acetyl-alpha-D-glucosaminyl-diphospho-ditrans,octacis-undecaprenol + UDP-N-acetyl-D-mannosamine => N-Acetyl-beta-D-mannosaminyl-(1->4)-N-acetyl-alpha-D-glucosaminyl-diphospho-ditrans,octacis-undecaprenol. UDP-N-acetyl-D-mannosamine + N-Acetyl-alpha-D-glucosaminyl-diphospho-ditrans,octacis-undecaprenol <=> N-Acetyl-beta-D-mannosaminyl-(1->4)-N-acetyl-alpha-D-glucosaminyl-diphospho-ditrans,octacis-undecaprenol + UDP (R06129, EC 2.4.1.187). Catalysed by N-acetylglucosaminyldiphosphoundecaprenol N-acetyl-beta-D-mannosaminyltransferase: F8237_10565.

Name of this pathway: Teichoic acid biosynthesis - Bradyrhizobium betae
KEGG pathway bbet00552
Class: Metabolism > Glycan biosynthesis and metabolism
